AGORA2 Corynebacterium variabile DSM 44702: Pentose phosphate pathway
Organism: Corynebacterium variabile DSM 44702
18 reactions and 15 genes.

1. Deoxyribokinase (DRBK), EC 2.7.1.15
   ATP + 2-deoxy-D-ribose => 2-deoxy-D-ribose 5-phosphate(2-) + ADP + H+  (cytosol)
   Genes: CVAR_RS15625

2. 2-Deoxy-D-ribose-5-phosphate acetaldehyde-lyase (DRPAr), EC 4.1.2.4
   2-deoxy-D-ribose 5-phosphate(2-) <=> Acetaldehyde + Glyceraldehyde 3-phosphate  (cytosol)
   Genes: CVAR_RS14325

3. Transaldolase (TALA), EC 2.2.1.2
   Glyceraldehyde 3-phosphate + Sedoheptulose 7-phosphate <=> D-Erythrose 4-phosphate + D-Fructose 6-phosphate  (cytosol)
   Genes: CVAR_RS07780

4. Sedoheptulose 1,7-bisphosphate D-glyceraldehyde-3-phosphate-lyase (FBA3), EC 4.1.2.13
   Sedoheptulose 1,7-bisphosphate <=> Dihydroxyacetone phosphate + D-Erythrose 4-phosphate  (cytosol)
   Genes: CVAR_RS02110

5. Transketolase (TKT2), EC 2.2.1.1
   D-Erythrose 4-phosphate + D-xylulose 5-phosphate(2-) <=> D-Fructose 6-phosphate + Glyceraldehyde 3-phosphate  (cytosol)
   Genes: CVAR_RS07775

6. Transketolase (TKT1), EC 2.2.1.1
   alpha-D-Ribose 5-phosphate + D-xylulose 5-phosphate(2-) <=> Glyceraldehyde 3-phosphate + Sedoheptulose 7-phosphate  (cytosol)
   Genes: CVAR_RS07775

7. ATPSedoheptulose 7-phosphate 1-phosphotransferase (PFK_3), EC 2.7.1.11
   ATP + Sedoheptulose 7-phosphate => ADP + H+ + Sedoheptulose 1,7-bisphosphate  (cytosol)
   Genes: CVAR_RS09440

8. beta-D-Glucose-6-phosphateNADP+ 1-oxoreductase (G6PBDH), EC 1.1.1.49
   beta-D-glucose 6-phosphate + NADP+ <=> 6-phospho-D-glucono-1,5-lactone + H+ + NADPH  (cytosol)
   Genes: CVAR_RS07785

9. Glucose 6-Phosphate Dehydrogenase (G6PDH2r), EC 1.1.1.363, 1.1.1.49
   D-Glucose 6-phosphate + NADP+ <=> 6-phospho-D-glucono-1,5-lactone + H+ + NADPH  (cytosol)
   Genes: CVAR_RS07785

10. 6-Phosphogluconolactonase (PGL), EC 3.1.1.31
   6-phospho-D-glucono-1,5-lactone + H2O => 6-Phospho-D-gluconate + H+  (cytosol)
   Genes: CVAR_RS07795

11. Phosphogluconate Dehydrogenase (GND), EC 1.1.1.351, 1.1.1.44
   6-Phospho-D-gluconate + NADP+ => CO2 + NADPH + D-ribulose 5-phosphate(2-)  (cytosol)
   Genes: CVAR_RS06965

12. Ribulose 5-Phosphate 3-Epimerase (RPE), EC 5.1.3.1
   D-ribulose 5-phosphate(2-) <=> D-xylulose 5-phosphate(2-)  (cytosol)
   Genes: CVAR_RS07870

13. Ribose-5-Phosphate Isomerase (RPI), EC 5.3.1.6
   alpha-D-Ribose 5-phosphate <=> D-ribulose 5-phosphate(2-)  (cytosol)
   Genes: CVAR_RS04385

14. phosphogluconate dehydrogenase, NAD-dependent (GND2)
   6-Phospho-D-gluconate + NAD+ => CO2 + NADH + D-ribulose 5-phosphate(2-)  (cytosol)
   Genes: CVAR_RS06965

15. gluconokinase (GNK), EC 2.7.1.12
   ATP + D-gluconate => 6-Phospho-D-gluconate + ADP + H+  (cytosol)
   Genes: CVAR_RS15325 or CVAR_RS15330

16. Ribokinase (RBK), EC 2.7.1.15
   ATP + D-ribose => ADP + H+ + alpha-D-Ribose 5-phosphate  (cytosol)
   Genes: CVAR_RS15625

17. Phosphoribosylpyrophosphate Synthetase (PRPPS), EC 2.7.6.1
   ATP + alpha-D-Ribose 5-phosphate <=> AMP + H+ + 5-Phospho-alpha-D-ribose 1-diphosphate  (cytosol)
   Genes: CVAR_RS10565

18. Xylulokinase (XYLK), EC 2.7.1.17
   ATP + D-xylulose => ADP + H+ + D-xylulose 5-phosphate(2-)  (cytosol)
   Genes: CVAR_RS08860